OB05G29080 targets (part 2 of 2)
Oryza brachyantha, PlantRegMap

Method: promoter motif matches that lie in conserved elements or pass the FunTFBS conservation filter

Targets with a motif in a conserved element, continued:
OB01G50130, OB08G17550, OB10G22610, OB03G14060, OB02G29040, OB01G29530, OB07G13020, OB03G41260, OB04G32010, OB06G19920, OB02G14430, OB07G18250, OB04G12620, OB02G21660, OB05G32300, OB04G17190, OB01G43170, OB11G25890, OB12G22940, OB07G25230, OB04G21540, OB03G46110, OB03G14150, OB01G28910, OB01G18350,
OB01G10090, OB08G27930, OB09G22320, OB06G35860, OB03G22160, OB09G15740, OB09G22720, OB10G24310, OB07G15190, OB03G31560, OB02G32430, OB12G25870, OB0193G10020, OB03G39180, OB02G15180, OB09G20210, OB12G25310, OB01G31280, OB01G47970, OB08G30960, OB05G34930, OB12G12420, OB07G32130, OB01G29860, OB02G44460,
OB04G31060, OB01G40240, OB01G31530, OB02G30320, OB06G33560, OB05G14410, OB01G41930, OB03G40660, OB04G25920, OB02G36130, OB12G25690, OB07G26680, OB04G36670, OB04G27050, OB02G45460, OB03G29070, OB07G10320, OB01G36140, OB05G33550, OB02G32170, OB10G26000, OB06G31520, OB06G34730, OB11G19170, OB01G44470,
OB03G12700, OB01G42970, OB12G19930, OB07G32020, OB03G47530, OB02G39510, OB0040G10010, OB04G28990, OB04G26240, OB06G14060, OB01G20080, OB04G35910, OB06G19640, OB02G10490, OB10G16310, OB08G26630, OB03G37160, OB06G30720, OB04G27680, OB02G24030, OB0054G10060, OB06G15590, OB03G30040, OB10G11820, OB03G17930,
OB11G18730, OB05G33540, OB01G54020, OB09G16730, OB07G24540, OB06G12250, OB04G34610, OB02G17540, OB02G35610, OB02G36420, OB05G27650, OB10G24910, OB10G19980, OB04G33860, OB02G40750, OB04G12180, OB02G43860, OB09G11120, OB04G26360, OB06G28560, OB06G17520, OB09G18890, OB03G26500, OB01G44970, OB04G20030,
OB05G19930, OB07G29850, OB01G44860, OB05G24400, OB04G30920, OB08G15700, OB09G10110, OB02G33290, OB08G27190, OB05G24410, OB06G14370, OB07G25900, OB06G30110, OB04G27960, OB03G18640, OB01G38660, OB04G24210, OB05G25480, OB03G30080, OB02G32400, EPlOBRG00000000476, OB06G35470, OB01G22710, OB01G48860, OB12G12720,
OB04G30690, OB12G14470, OB09G22640, OB12G21710, OB02G39840, OB06G32580, OB04G25910, OB04G22440, OB12G12190, OB10G15360, OB02G45060, OB01G39740, OB02G20310, OB09G18340, OB01G20940, OB06G10050, OB07G15840, OB03G45600, OB07G31150, OB08G30320, EPlOBRG00000001551, OB04G22050, OB08G17610, OB01G16780, OB07G26670,
OB09G20770, OB09G16960, OB07G14260, OB08G24790, OB08G23990, OB08G10780, OB04G21690, OB03G23430, OB06G36100, OB03G35580, OB06G16660, OB07G19030, OB06G33250, OB04G22750, OB03G46300, OB02G29780, OB09G22150, OB02G22720, OB03G10030, OB02G11390, OB10G24690, OB03G23380, OB08G16740, OB02G16330, OB08G10840,
OB01G45710, OB08G27580, OB02G37150, OB02G42550, OB03G39020, OB07G18740, OB01G18430, OB07G27960, OB02G27290, OB04G19880, OB06G14130, OB06G23960, OB03G14790, OB02G33500, OB01G14100, OB02G40510, OB10G23390, OB03G45100, OB09G15270, OB01G19410, OB03G32340, OB01G41130, OB08G27680, OB05G16830, OB12G23950,
OB10G25810, OB09G21530, OB12G17620, OB08G28490, OB09G26310, OB01G44820, OB09G23420, OB01G12590, OB03G24460, OB10G27080, OB02G10580, OB01G34050, OB02G33460, OB07G15650, OB11G13800, OB07G32270, OB03G47700, OB06G14120, OB11G24330, OB10G19530, OB03G35700, OB02G27010, OB03G39510, OB07G29860, MED4,
OB04G20940, OB02G42300, OB03G32470, OB12G14730, OB01G33470, OB07G12680, OB03G19540, OB06G17860, OB02G31740, OB07G13830, OB01G11190, OB08G22590, OB10G19450, OB04G24670, OB07G29800, OB11G11200, OB09G23810, OB05G29360, OB03G30330, OB07G10830, OB08G30390, EPlOBRG00000001084, OB06G26290, OB09G17900, OB03G37870,
OB01G12580, OB02G10630, EPlOBRG00000000066, OB08G29630, OB10G15690, OB02G36450, OB03G16720, OB06G30260, OB01G16060, OB07G32830, OB11G24930, OB09G15450, OB03G23510, OB09G16470, OB02G45450, OB11G22590, OB02G38740, OB02G10920, OB04G20540, OB04G18560, OB01G45860, OB05G31640, OB10G19870, OB04G15080, OB02G42120,
OB06G19860, OB04G23090, OB01G29620, OB07G24210, OB12G10480, OB05G20180, OB10G26660, OB05G13880, OB01G14470, OB07G22250, OB03G27130, OB02G45220, OB09G21680, OB0049G10070, OB08G19350, OB08G18560, OB05G18260, OB08G30720, OB09G24240, OB05G24710, OB01G28820, OB01G16310, OB01G14040, OB08G27030, OB04G35530,
OB04G34490, OB02G29340, OB04G30980, OB01G51380, OB05G10100, OB05G31850, OB08G12040, OB07G31950, OB08G15060, OB02G35630, OB01G47620, OB03G17830, OB04G32540, OB01G47420, OB06G35270, OB12G22560, EPlOBRG00000000336, OB04G33580, OB02G24750, OB03G11940, OB01G14900, OB01G12140, OB04G34030, OB07G22520, OB12G15600,
OB10G18930, OB01G47180, OB10G17390, OB04G18860, OB09G15960, OB04G23170, OB03G43410, OB01G23280, OB02G36720, OB02G15150, OB11G18420, OB07G15660, OB04G29620, OB01G27150, OB01G24620, OB03G11660, OB01G46920, OB07G32200, OB03G19480, OB07G18490, OB05G16310, OB10G15750, OB11G0022E15_20, OB06G20010, OB01G41910,
OB06G34990, OB03G24070, OB08G25990, OB06G21400, OB03G23400, OB01G18930, OB03G48960, OB12G14240, OB01G27440, OB03G44340, OB02G32030, OB07G11590, OB01G16890, OB02G29030, OB08G23540, OB06G17710, OB07G17870, OB02G12800, OB05G14360, OB09G25830, OB03G42010, OB03G42420, OB04G15830, OB06G12330, OB08G12740,
OB04G23280, OB11G22600, OB02G40200, OB01G18570, OB07G14300, OB02G44020, OB0039G10080, OB09G26170, OB10G11250, OB03G39930, OB03G22430, OB08G24130, OB01G30800, OB07G29470, OB01G20200, OB01G49280, OB05G27570, OB02G33110, OB06G23070, OB01G39770, OB10G22810, OB05G31710, OB01G41190, OB06G24110, OB07G19990,
OB12G13150, OB12G14180, OB03G48570, OB02G34420, OB01G41590, OB01G40810, OB03G22370, OB01G18580, OB01G42280, OB11G13810, OB07G14230, OB06G29050, OB02G36200, OB04G34950, OB01G34930, OB07G29680, OB06G30410, OB09G11740, EPlOBRG00000000127, OB03G39980, OB07G27360, OB02G17240, OB09G23340, OB07G30420, OB07G30620,
OB03G48240, OB03G10700, OB03G28450, OB04G34100, OB12G10760, OB09G19540, OB10G10030, OB12G25820, OB06G33020, OB06G16410, OB03G23420, OB06G17900, OB03G32630, OB01G34130, OB04G18690, OB07G18360, OB11G28130, OB07G30050, OB03G15940, OB11G13170, OB01G47870, OB07G27740, OB02G42680, OB04G16540, OB07G10900,
OB08G29360, OB11G0041L07_1, OB01G36580, OB10G23320, OB01G53350, OB07G18710, OB05G34670, OB10G25980, OB11G16570, OB04G27820, OB10G10630, OB07G27770, OB04G22570, OB03G42970, OB01G30840, OB02G13020, OB08G28740, OB03G24790, OB05G17000, OB06G26710, OB02G10520, OB01G31650, OB01G34000, OB04G19820, OB07G15560,
OB09G14090, OB02G14100, OB06G21310, OB01G48090, OB06G34170, OB08G11060, OB01G45940, OB08G30550, OB04G37580, OB01G23460, OB03G47710, OB08G20730, OB03G17150, OB05G33020, OB01G38710, OB07G26090, OB03G26200, OB11G17200, OB08G22760, OB07G31100, OB11G26470, OB06G30130, OB03G47740, OB03G29600, OB09G23960,
OB09G10360, OB05G25750, OB11G20420, OB07G21080, OB10G25870, OB10G24900, OB02G14340, OB01G28930, OB06G14110, OB06G18260, OB02G15140, OB03G28930, OB05G25780, OB01G35370, OB01G51650, OB10G10670, OB02G45340, OB01G51120, OB01G43690, OB03G41590, OB02G14370, OB09G21160, OB05G25580, OB04G26840, OB02G42260,
OB02G14160, OB10G25680, OB02G17310, OB08G17390, OB04G21230, OB05G32120, OB07G26260, OB07G28210, OB03G15170, OB06G16820, OB01G50100, OB_Ba0011H08.22, OB04G31360, OB01G39680, OB05G31720, OB04G27690, OB01G41150, OB08G30200, OB01G16380, OB02G38780, OB09G17840, OB03G43620, OB02G32180, OB01G17750, OB02G33140,
EPlOBRG00000001794, OB03G14750, OB01G32420, OB03G12530, OB07G24870, OB02G22370, OB01G43730, OB03G44330, OB07G10500, OB03G10120, OB03G38470, OB04G21610, OB06G17600, OB02G36910, OB03G27200, OB04G21250, OB10G26670, OB09G24690, OB08G12710, OB03G15620, OB04G27180, OB04G21390, OB08G18350, OB08G25700, OB01G16500,
OB02G39200, OB04G25530, OB02G39790, OB05G25110, OB02G25430, OB02G44510, OB08G11480, OB03G15320, OB01G18020, OB03G10080, OB04G21820, OB09G16400, OB01G38010, OB02G39950, OB12G17350, OB01G53630, EPlOBRG00000000114, OB09G13770, OB05G10840, OB05G11320, OB12G13260, OB09G18730, OB05G26070, OB01G17300, OB12G14700,
OB04G10560, OB01G21480, OB02G37430, OB04G33940, OB02G35260, OB10G17000, OB05G20750, OB11G23480, OB0066G10070, OB03G35270, OB07G30540, OB02G19630, OB03G15350, OB05G26530, OB03G35590, OB07G30110, EPlOBRG00000000815, OB06G26360, OB03G38460, OB04G36740, OB02G44480, OB03G39040, OB11G20320, OB08G11630, OB01G15310,
OB02G29870, OB01G33030, OB05G26430, OB04G36630, OB10G24370, EPlOBRG00000001417, OB05G32820, OB06G11580, OB05G24390, OB04G24830, OB06G26740, OB03G40760, OB04G22710, OB02G40470, OB02G40540, OB11G26530, OB02G33660, OB03G21710, OB08G13340, OB01G32970, OB03G14380, OB05G22320, OB02G10400, OB01G25090, OB01G40160,
OB09G19900, OB08G25260, OB08G15390, OB10G17860, OB01G31760, OB10G10620, OB03G47720, OB09G23010, OB04G23350, OB08G19300, OB08G28230, OB12G14830, OB01G14910, OB03G14100, OB02G30120, OB02G40410, OB02G37440, OB03G45470, OB06G29820, OB03G39120, OB04G29030, OB02G34760, OB07G31430, OB06G29890, OB04G35240,
OB05G16330, OB07G25610, OB03G16430, OB11G24970, OB02G28380, OB07G13250, OB02G28700, OB10G19890, OB04G14260, OB06G14410, EPlOBRG00000000109, OB05G14950, OB01G46120, OB03G27910, OB02G44810, OB03G44770, OB05G27710, OB07G23080, OB10G25320, OB08G24630, OB03G13970, OB08G12000, OB03G21810, OB04G30870, OB09G15970,
OB01G32030, OB03G26220, OB10G11770, OB08G16290, OB08G26800, OB08G20080, OB03G23720, OB04G31380, OB05G20690, OB07G17440, OB07G15430, OB03G30430, OB06G10760, OB01G37340, OB04G18060, OB01G48170, OB01G16280, OB05G10960, OB02G22790, OB07G30410, OB07G25670, OB03G48090, OB06G13190, OB09G24620, OB06G34380,
OB06G35120, OB01G32720, OB04G32020, OB05G33610, OB03G24600, OB01G25250, OB05G25830, OB01G32600, OB05G11050, OB02G27800, OB01G10310, OB03G24010, OB01G21930, OB03G28340, OB06G15520, OB01G15590, OB04G36720, OB05G24170, OB05G26390, OB05G33340, OB02G22590, OB11G12750, OB08G14970, OB01G30340, OB01G39290,
OB01G44640, OB02G34940, OB04G20750, OB10G15490, OB07G19040, OB03G38660, OB03G29160, CKA2, OB01G25060, OB04G28970, OB08G21760, OB09G10220, OB05G19400, OB03G17790, OB06G33950, OB03G47910, OB01G29960, OB08G21030, OB01G42480, OB02G35650, OB01G17160, OB05G26790, OB08G24950, OB02G17940, OB08G21870,
OB10G24780, OB03G11280, OB03G12290, OB02G29760, OB02G36780, OB03G19130, OB10G19540, OB06G22130, OB03G39310, OB01G34940, OB01G10440, OB02G36270, OB02G45100, OB07G24630, OB01G41000, OB06G25960, OB05G13470, OB07G31370, OB03G23990, OB05G16820, OB03G13290, OB03G30490, OB01G14890, OB04G23790, OB07G24280,
OB07G16050, OB05G17570, OB07G29500, OB02G33340, OB02G15270, OB02G33910, OB04G15710, OB01G45960, OB03G23010, OB11G23050, OB09G16420, OB05G30600, OB06G31030, OB04G28260, OB08G17300, OB05G20540, OB05G12200, OB10G22910, OB04G25270, OB02G19200, OB12G21390, OB04G21640, OB10G26400, OB08G14870, OB01G18360,
OB05G15560, OB04G21070, OB12G14290, OB02G11960, OB05G27330, OB07G24480, OB07G27390, OB12G14660, OB01G13880, OB04G35860, OB07G32640, OB02G21730, OB09G22260, OB10G18450, OB06G30370, OB12G16340, OB02G44940, OB09G25750, OB07G21940, OB01G31610, OB08G16110, OB01G22880, OB03G20190, OB05G33090, OB07G27090,
OB01G17870, OB01G37350, EPlOBRG00000001399, OB01G29170, OB06G25620, OB08G24700, OB04G34920, OB02G43710, OB01G23870, OB05G14060, OB03G25920, OB06G30140, OB02G33550, OB07G14400, OB08G27600, OB12G22690, OB03G23290, OB08G27110, OB11G17190, OB11G25610, OB04G19450, OB10G20010, OB02G39170, OB03G27950, OB12G26020,
OB10G18600, OB02G31850, OB04G32490, OB05G24230, OB05G26240, OB07G11020, OB01G41360, OB10G21200, OB05G14750, OB09G26710, OB08G26700, OB09G18870, OB09G21960, OB01G38980, OB05G24820, OB03G11190, OB07G28590, OB06G15870, OB07G14410, OB01G18900, OB09G19520, OB01G45610, OB01G46190, OB08G12160, OB04G32430,
OB04G36310, OB05G14870, OB03G12710, OB03G12330, OB04G12820, OB03G35450, OB08G26140, OB10G26360, OB12G11560, OB10G16680, OB05G19180, OB04G16770, OB07G27420, OB01G18720, OB04G22070, OB03G26550, OB07G25540, OB02G39110, OB07G18020, OB07G26290, OB01G37370, OB12G21580, OB01G53980, OB01G53390, OB01G40480,
OB11G12420, OB12G24900, OB06G29030, OB09G23160, OB02G18210, OB06G17010, OB03G19610, OB02G14170, OB03G26510, OB08G23050, OB03G25700, OB02G14200, OB03G48470, OB06G32920, OB06G14180, OB07G31740, OB01G39130, OB10G17240, OB08G28240, OB03G13540, OB01G42140, OB02G27480, OB09G10270, OB01G44530, OB04G20250,
OB10G25140, OB04G25280, OB01G39240, OB01G26670, OB08G29340, OB01G38350, OB03G26010, OB07G26050, OB06G27390, OB12G17060, OB04G15330, OB10G19550, OB02G45050, OB04G31570, OB04G30760, OB03G38420, OB08G28140, OB03G34730, OB05G22080, OB12G22510, OB04G23110, OB08G29500, OB02G39190, OB06G28050, OB03G14490,
OB02G36390, EPlOBRG00000001479, OB04G32230, OB05G15610, OB03G35550, OB02G36510, OB12G26940, OB09G17880, OB06G18560, OB03G17450, OB01G27540, OB06G27730, OB04G21790, OB02G34400, OB01G41040, OB02G38910, OB02G36470, OB01G29240, OB02G34100, OB01G47540, OB04G29590, OB03G16100, OB12G23840, OB04G33120, OB11G19520,
OB04G25460, OB04G27580, OB12G13400, OB07G27410, OB07G20670, OB07G11390, OB08G17410, OB05G25510, OB01G37280, EPlOBRG00000001987, OB04G25360, OB07G24270, OB05G29090, OB02G35790, OB08G29710, OB12G21590, OB08G25190, OB02G34120, OB09G26010, OB02G33810, OB03G35990, OB04G18990, OB01G30470, OB01G22910, OB01G43050,
OB10G26860, OB03G11470, OB03G28740, OB02G27060, OB01G42460, OB01G35630, OB02G19620, OB07G20700, OB12G13750, OB10G24030, OB05G12090, OB02G29070, OB08G26240, OB01G31540, OB08G29030, OB04G27570, OB11G25820, OB01G10350, OB10G13150, OB06G13730, OB11G25490, OB11G14990, OB02G19650, OB10G23990, OB10G24740,
OB09G20020, OB03G33820, OB07G26070, OB03G35530, OB12G15370, OB04G36140, OB02G28670, OB04G21380, OB03G44610, OB01G50110, OB01G36100, OB01G38820, OB01G32220, OB03G18870, OB06G20120, OB02G42660, OB09G14980, OB11G26880, OB02G26910, OB07G22820, COQ6, OB11G27060, OB03G15730, OB05G11930, OB09G12700,
OB03G25540, OB05G10870, OB01G54860, OB04G27490, OB06G14640, OB06G25990, OB05G31750, OB12G24590, OB09G22920, OB10G22620, OB01G47940, OB07G24880, OB03G40320, OB04G34750, OB04G14680, OB01G29320, OB04G11650, OB08G13850, OB01G35470, OB06G32680, OB03G45280, OB10G15240, OB11G12740, OB04G33840, OB06G35980,
OB03G22380, OB02G33860, OB01G45220, OB03G10850, OB02G15040, OB08G18280, OB03G35330, OB12G21360, OB02G35200, OB12G22160, OB02G38720, OB08G27540, OB03G26950, OB09G19600, OB03G17580, OB07G15800, OB03G46710, OB01G54560, OB01G13060, OB01G54610, OB08G30510, OB06G22470, OB04G31140, OB01G18530, OB03G16600,
OB03G47630, OB05G13860, OB05G24320, OB08G10580, OB08G16000, OB01G17270, OB03G25330, OB01G50770, OB07G24770, OB01G27720, OB03G15270, OB03G40680, OB03G37800, OB03G28500, OB09G19030, OB04G24330, OB05G15750, OB10G23450, OB04G26270, OB12G17360, OB01G38080, OB09G26930, OB04G12490, OB06G28390, OB01G36540,
OB04G22430, OB05G29560, OB02G20080, OB04G20410, OB03G12680, OB11G20900, OB08G25590, OB09G19610, OB03G31930, OB07G30630, OB04G29070, OB08G28220, OB0053G10030, OB01G32170, OB08G13860, OB06G11780, OB11G15500, OB02G33840, OB01G29090, OB06G28340, OB08G22790, OB02G35850, OB07G17810, OB01G37630, OB03G41850,
OB01G40020, OB01G45820, OB01G45300, OB07G30740, OB04G10090, OB01G42530, OB01G52720, OB02G10830, OB08G30860, OB01G40260, OB03G46700, OB06G13050, OB09G10690, OB03G13790, OB03G10530, OB05G25250, OB11G26520, OB01G54250, OB04G28180, OB09G14930, OB03G17530, OB09G18140, OB02G28190, OB11G11270, OB03G25460,
OB04G33550, OB01G35330, OB0192G10030, OB0071G10040, OB06G24250, OB08G27620, OB03G31150, OB06G19040, OB11G12670, OB09G26160, OB08G13370, OB06G13880, OB01G44890, OB10G24810, OB08G29090, OB01G37390, OB01G48270, OB03G38140, OB01G47410, OB01G44180, OB08G24170, OB03G17390, OB07G30610, OB09G10290, OB03G25510,
OB04G36680, OB08G23790, OB08G16200, OB12G23900, OB01G31060, OB06G31510, OB06G16010, OB05G34150, OB09G22550, OB09G15250, OB07G24610, OB10G23340, EPlOBRG00000001636, OB01G39270, OB01G45060, OB12G16580, OB02G10230, OB02G38350, OB03G20840, OB02G33100, OB01G51390, OB05G29990, OB08G17350, OB05G25430, OB12G20530,
OB01G43330, OB08G10110, OB09G12250, OB07G16520, OB01G33660, OB01G17470, OB01G16650, OB01G17620, OB09G16440, OB01G40500, OB07G12980, OB10G22390, OB01G52480, OB12G19150, OB01G49840, OB01G45620, OB01G47650, OB06G16420, OB04G24840, OB01G47750, OB05G19600, OB05G32690, OB04G21510, OB06G11200, OB12G15090,
OB01G39440, OB08G27520, OB01G32180, OB10G11710, OB12G15560, OB01G33980, OB11G10200, OB03G16460, OB03G47830, OB02G40860, OB04G30470, OB04G12500, OB02G35000, OB02G43430, OB07G24840, EPlOBRG00000000111, OB04G37070, OB05G35280, OB05G26040, OB08G15460, OB04G17940, OB01G37580, OB08G16300, OB12G14710, OB10G11340,
OB04G33800, OB01G43200, OB08G12490, OB03G17040, OB01G43060, OB02G24010, OB02G10770, OB08G23220, OB02G10280, OB03G46420, OB06G16330, OB02G14500, OB07G26160, OB09G17460, OB04G20760, OB01G46940, OB07G17800, OB10G12750, OB01G31020, OB09G15640, OB07G30130, OB03G33160, OB02G43260, OB06G15830, OB10G22380,
OB06G18600, OB09G11790, OB08G13500, OB03G11140, OB11G10910, OB03G40610, OB03G46010, OB02G16420, OB01G19250, OB01G21250, OB01G45280, OB02G40680, OB03G19190, OB01G54000, OB09G18160, OB11G23380, OB03G15860, OB10G21450, OB03G44510, OB05G35790, EPlOBRG00000001626, OB10G18060, OB04G17000, OB06G11830, OB04G19850,
OB06G21870, OB02G37590, OB01G31300, OB03G35670, OB07G15250, OB03G32600, OB05G27640, OB09G23910, OB08G14490, OB02G42930, OB11G14510, OB02G36500, OB01G18030, OB03G46270, OB03G28350, OB03G26360, OB03G19120, OB08G14090, OB09G12060, OB07G32530, EPlOBRG00000001501, OB03G11310, OB03G37820, OB10G13170, OB01G12660,
OB10G11720, OB06G19510, OB01G15810, OB11G27990, OB02G44720, OB02G34900, OB06G25950, OB03G36550, OB02G33390, OB01G53450, OB01G14290, OB08G11440, OB05G31560, OB03G24080, OB06G23750, OB01G46030, OB06G15660, OB04G33850, OB06G11710, OB05G35350, OB04G19260, OB05G34870, OB08G27310, OB05G23690, OB10G14050,
OB05G34160, OB08G27570, OB02G15600, OB03G28160, OB11G25810, OB06G18810, OB02G19100, OB04G21980, OB06G24890, OB09G23760, OB06G13450, OB04G27140, OB02G22020, OB05G15580, OB10G23220, OB10G25560, OB01G35220, OB11G16530, OB07G13140, OB03G42060, OB09G12710, OB0042G10030, OB03G10130, OB03G32310, OB08G18490,
OB12G18930, OB01G46570, OB07G19090, OB05G24580, OB09G24910, OB08G21930, OB01G35280, OB10G25580, OB11G11420, OB06G34340, OB01G16050, OB01G11970, OB05G20370, OB01G37160, OB12G21110, OB02G18370, OB03G28610, OB08G11930, OB08G24830, OB12G13520, OB01G32310, EPlOBRG00000001721, OB05G30260, OB01G22130, OB01G35520,
OB11G14530, OB06G23730, OB11G13180, OB01G38360, OB06G16920, OB02G12900, OB05G19260, OB0047G10060, OB05G24280, OB03G41250, OB02G12830, OB09G16590, OB09G16940, OB02G38230, OB04G34600, OB01G20680, OB01G43660, OB0055G10040, OB07G28720, OB04G25480, OB01G11670, OB03G28550, OB08G24560, OB02G33780, OB01G50240,
OB10G22750, OB01G41370, OB01G15190, OB03G27380, OB04G30890, OB07G30010, OB11G20920, OB02G35410, OB09G18460, OB07G22090, OB09G23890, OB03G46970, OB12G19950, OB05G33600, OB12G20750, OB02G15160, OB02G40380, OB09G22380, OB03G26160, OB01G51900, OB05G29960, OB07G25250, OB08G22720, OB08G26610, OB07G13290,
OB01G39560, OB03G28630, OB12G20220, OB07G31170, OB07G13150, OB01G25190, OB04G26560, OB06G11900, OB05G16520, OB02G39820, OB02G40670, OB09G21170, OB01G31230, OB05G23770, OB01G11650, OB02G16440, OB09G21080, OB12G16610, OB03G24140, OB04G16630, OB01G17560, OB01G14670, OB01G36220, OB09G23080, OB01G14090,
OB01G12930, OB01G31370, OB12G24180, OB03G42160, OB10G24870, OB08G29150, OB09G24670, OB01G28940, OB01G42250, OB03G20600, OB03G46890, OB08G29590, OB0055G10030, OB05G13600, OB01G31900, OB06G11320, OB02G22780, OB01G49060, EPlOBRG00000001465, OB10G26500, OB07G22130, OB01G27730, OB01G34160, OB01G28890, OB06G27800,
OB01G34250, OB01G14230, OB07G28600, OB04G18190, OB01G16090, OB11G12240, OB08G26430, OB12G22790, OB09G23540, OB02G42360, OB02G43770, OB08G11450, OB01G15680, OB10G25960, OB08G14360, OB05G30940, OB03G17680, OB02G44800, OB04G22040, OB03G42150, OB06G13800, OB09G18480, OB06G23670, OB12G16790, OB03G26560,
OB11G17800, OB06G16450, OB01G39400, OB03G17470, OB07G21800, OB04G34230, OB12G17090, OB03G13920, OB08G11940, OB10G26220, OB12G13050, OB02G40880, OB04G26060, OB05G15850, OB08G19250, OB02G17110, OB01G32290, OB06G21630, OB07G13240, OB03G26440, OB09G14680, OB04G22740, OB08G12900, OB03G38250, OB08G30530,
OB09G21730, OB02G11780, OB01G41490, OB02G12680, OB03G24490, OB08G14920, OB04G35060, OB02G31100, OB11G13690, OB01G32550, OB01G31470, OB03G40890, OB01G26650, OB01G54350, OB01G15850, OB01G21580, OB03G41210, OB01G50080, OB03G20050, OB05G31760, OB01G49390, OB07G10660, OB07G23790, OB03G23980, OB03G18060,
OB01G13890, OB02G34510, OB09G19100, OB04G20830, EPlOBRG00000001410, OB11G10520, OB09G11600, OB0180G10050, OB05G25900, OB09G17610, OB07G31880, OB02G17580, OB08G12600, OB02G30570, OB08G18270, OB11G10850, OB11G18500, OB04G34470, OB02G41950, OB06G34740, OB04G26830, OB02G14800, OB03G39860, OB04G15530, OB01G43700,
OB04G28440, OB01G10180, OB12G14050, OB03G32650, OB05G17030, OB07G12340, OB02G38680, OB10G24100, OB04G10410, OB01G10590, OB03G27290, OB10G17400, OB08G11070, OB01G44620, OB05G10260, OB01G34960, OB04G33080, OB01G33600, OB05G25210, OB08G25740, OB06G30870, OB04G10720, EPlOBRG00000001737, OB11G22410, OB03G41190,
OB11G10240, OB12G12610, OB01G20470, OB01G30370, OB07G23670, OB06G31300, OB08G30500, OB01G50740, OB02G11260, OB06G16130, OB11G20840, OB01G46510, OB01G53850, OB11G12220, OB06G32540, OB10G14540, OB03G38380, OB06G15720, OB04G27710, OB02G21010, OB12G15180, OB08G27610, OB02G11680, OB10G21560, OB02G10850,
OB11G23330, OB08G19800, OB03G21550, OB03G33900, OB06G35810, OB02G15690, OB07G12960, OB02G12080, OB02G44670, OB05G27380, OB03G19850, OB01G10550, OB06G13010, OB05G12900, OB08G16150, OB01G30310, OB03G47410, OB02G27130, OB02G45300, OB06G35700, OB06G17120, OB04G34130, OB03G11270, OB05G23870, OB09G12840,
OB05G22890, OB04G31800, OB03G36100, OB10G16150, OB06G34050, OB01G10290, OB04G28790, OB01G33560, OB04G21630, OB01G14950, OB02G12670, OB03G40380, OB02G33380, OB04G24060, OB01G40780, OB03G11790, OB03G33050, OB04G19630, OB03G26480, OB04G33000, OB01G27990, OB01G46900, OB04G37110, OB03G20880, OB10G25200,
OB02G23420, OB04G19460, OB01G38140, OB01G51250, OB01G21230, OB02G22710, OB05G18690, OB03G47120, OB09G11040, OB05G24450, OB11G21250, OB01G29220, OB12G21950, OB03G44880, OB03G14870, OB08G17870, OB02G43840, OB12G11210, OB01G43570, OB01G31180, OB06G34880, OB01G16910, OB06G26480, OB06G28360, OB04G24970,
OB02G39000, OB04G36690, OB04G21500, OB01G39450, OB01G42770, OB02G27810, OB10G12120, OB03G11970, OB05G30460, OB12G25080, OB04G22820, OB07G20930, OB05G22740, OB02G23100, OB03G42630, OB01G41900, OB01G10960, OB06G30380, OB03G13570, OB02G32620, OB06G16440, OB06G18750, OB09G17920, OB02G37690, OB01G15880,
OB05G30860, OB02G42490, OB01G32490, OB03G35210, OB01G51870, OB03G16840, OB01G40290, OB11G14120, OB03G23340, OB03G24300, OB08G26940, OB06G32020, OB01G50440, OB12G25320, OB06G11260, OB04G18710, OB04G23530, OB04G26440, OB01G38770, OB01G13690, OB12G23170, OB01G32830, OB04G32070, OB06G27990, OB12G22390,
OB04G28090, OB04G35980, OB02G21060, OB03G48400, OB01G51640, OB03G10390, OB04G30490, OB03G26280, OB06G36020, OB03G14740, OB02G41360, OB05G20700, OB05G28690, OB01G52260, OB04G35390, OB03G28640, OB05G20740, OB01G45560, OB01G13540, OB03G38010, OB01G26410, OB01G15800, OB02G10640, OB02G38520, OB06G32900,
OB02G27300, OB07G23590, OB01G43890, OB05G35770, OB07G24100, OB05G30690, OB01G47960, OB05G30400, OB10G19750, OB08G17760, OB01G50990, OB05G15650, OB06G30770, OB08G22040, OB01G48060, OB02G21070, OB08G26400, OB05G15010, OB04G14730, OB02G30780, OB05G14160, OB09G15170, OB01G14920, OB08G14900, OB08G11510,
EPlOBRG00000001775, OB04G22230, OB12G18410, OB05G35020, OB05G23610, OB01G36030, OB02G16010, OB04G35660, OB01G47380, OB05G10790, OB08G23330, OB03G22600, OB02G42400, OB07G24980, OB06G10860, OB08G25390, OB04G32800, OB04G33560, OB03G25690, OB06G15270, OB07G22040, OB01G35440, OB04G21060, OB02G29190, OB10G12180,
OB12G16940, OB03G37440, OB02G26180, OB03G28230, OB01G18090, OB09G19010, OB06G16210, OB07G29420, OB01G35270, EPlOBRG00000001735, OB07G29060, OB08G18250, OB09G17080, OB09G25900, OB03G24850, OB10G19780, OB09G27120, OB05G14450, OB05G15730, OB04G33250, OB03G16160, OB03G44920, OB01G42520, OB01G29840, OB04G27880,
OB02G23320, OB06G30220, OB08G21160, OB01G17540, OB02G27860, OB01G39760, OB01G49500, OB10G14020, OB12G15320, OB02G39490, OB06G30680, OB02G14840, OB01G37270, OB02G24470, OB02G38270, OB03G46860, OB01G49570, OB02G12120, OB08G11020, OB11G12620, OB11G17970, OB01G34480, OB06G33050, OB03G43890, OB09G24600,
OB11G16600, OB07G26440, OB11G25210, OB07G14480, OB07G31420, OB04G28840, OB03G11850, OB06G18020, OB10G23830, OB01G49890, OB11G25100, OB05G28070, OB09G23380, OB04G11280, OB02G24440, OB06G31700, OB01G17100, OB02G11660, OB01G21590, OB08G22930, OB07G29690, OB05G21980, OB10G24070, OB01G35670, OB05G18820,
OB03G34880, OB07G29090, OB05G22160, OB02G43750, OB03G31320, OB10G22880, OB05G27830, OB03G24420, OB01G16710, OB12G12690, OB05G33670, OB08G27880, OB08G25900, OB02G33900, OB05G32110, OB05G32610, OB06G17790, OB08G25020, OB03G32250, OB01G14480, OB10G16000, OB01G30040, OB02G10940, OB05G24660, OB10G22650,
OB09G19780, OB08G22330, OB08G30970, OB09G23550, OB02G44760, OB09G21220, OB03G41020, OB01G52980, OB01G42690, OB05G35310, OB02G37490, OB02G22730, OB03G45350, OB04G23520, OB08G23980, OB03G24710, OB03G15260, OB01G16830, OB12G11160, OB09G16810, OB04G29340, OB05G34070, OB02G13790, OB03G10980, OB08G28210,
OB03G37670, OB01G32390, EPlOBRG00000001010, OB03G41860, OB01G43360, OB02G20020, OB0131G10010, OB12G22610, OB09G26180, OB01G12730, OB06G11110, OB08G22310, OB12G13510, OB02G40350, OB06G31720, OB10G15160, OB03G40370, OB09G19850, OB08G16470, OB02G25870, OB09G19070, OB02G36640, OB04G18100, OB11G17370, OB01G23450,
OB03G33910, OB10G22990, OB12G11420, OB01G16550, OB01G31940, OB05G11410, OB07G31060, OB06G32240, OB01G33410, OB11G22070, OB01G55100, OB08G17150, OB02G44190, OB01G21320, OB04G17400, OB05G23720
